Lipid A biosynthesis in Desulfosarcina alkanivorans PL12

Genome GCF_009688945.1 (Thermodesulfobacteriota); 9 of 9 orthologous groups present.

- LpxA, Acyl-[acyl carrier protein]--UDP-N-acetylglucosamine O-acyltransferase (COG1043; EC 2.3.1.129): DSCA_RS02025 (WP_155314841.1, 256 aa)
- LpxC, UDP-3-O-acyl-N-acetylglucosamine deacetylase (COG0774; EC 3.5.1.108): DSCA_RS15115 (WP_155317218.1, 290 aa)
- LpxD, UDP-3-O-[3-hydroxymyristoyl] glucosamine N-acyltransferase (COG1044; EC 2.3.1.191): DSCA_RS02035 (WP_155314843.1, 347 aa), DSCA_RS03080 (WP_155315031.1, 473 aa), DSCA_RS22390 (WP_155318561.1, 337 aa)
- LpxB, Lipid A disaccharide synthetase (COG0763; EC 2.4.1.182): DSCA_RS02010 (WP_155314838.1, 376 aa)
- LpxK, Tetraacyldisaccharide-1-P 4'-kinase (Lipid A 4'-kinase) (COG1663; EC 2.7.1.130): DSCA_RS07060 (WP_167527651.1, 377 aa)
- KdsA, 3-deoxy-D-manno-octulosonic acid (KDO) 8-phosphate synthase (COG2877; EC 2.5.1.55): DSCA_RS02315 (WP_155314894.1, 262 aa)
- KdsB, CMP-2-keto-3-deoxyoctulosonic acid synthetase (COG1212; EC 2.7.7.38): DSCA_RS03580 (WP_155315126.1, 255 aa)
- KdtA, 3-deoxy-D-manno-octulosonic-acid transferase (COG1519; EC 2.4.99.12;EC 2.4.99.13): DSCA_RS07065 (WP_155315757.1, 431 aa), DSCA_RS07290 (WP_155315797.1, 436 aa)
- LpxP, Palmitoleoyl-ACP: Kdo2-lipid-IV acyltransferase (COG1560; EC 2.3.1.242): DSCA_RS31760 (WP_167528046.1, 307 aa)
